NAD biosynthesis in Pseudobacter ginsenosidimutans Gsoil 221

Genome GCF_007970185.1 (Bacteroidota); 8 of 9 orthologous groups present.

- NadB, Aspartate oxidase (COG0029; EC 1.4.3.16): FSB84_RS05250 (WP_130542560.1, 532 aa)
  L-aspartate + O2 = iminosuccinate + H2O2
- NadA, Quinolinate synthase (COG0379; EC 2.5.1.72): FSB84_RS06725 (WP_130542292.1, 336 aa)
  iminosuccinate + dihydroxyacetone phosphate = quinolinate + phosphate + 2 H2O + H(+)
- NadC, Nicotinate-nucleotide pyrophosphorylase (COG0157; EC 2.4.2.19): FSB84_RS04140 (WP_130542768.1, 284 aa)
  nicotinate beta-D-ribonucleotide + CO2 + diphosphate = quinolinate + 5-phospho-alpha-D-ribose 1-diphosphate + 2 H(+)
- PncB, Nicotinate phosphoribosyltransferase (COG1488; EC 6.3.4.21): FSB84_RS08445 (WP_130541977.1, 473 aa), FSB84_RS30090 (WP_130543666.1, 469 aa)
  5-phospho-alpha-D-ribose 1-diphosphate + nicotinate + ATP + H2O = nicotinate beta-D-ribonucleotide + ADP + phosphate + diphosphate
- NadD, Nicotinate mononucleotide adenylyltransferase (COG1057; EC 2.7.7.18): FSB84_RS06700 (WP_130542294.1, 191 aa)
  nicotinate beta-D-ribonucleotide + ATP + H(+) = deamido-NAD(+) + diphosphate
- NadE, NAD+ synthase (COG0171; EC 6.3.1.5): FSB84_RS09480 (WP_130541795.1, 574 aa)
  deamido-NAD(+) + NH4(+) + ATP = AMP + diphosphate + NAD(+) + H(+)
- PncC, Nicotinamide mononucleotide deamidase (COG1546; EC 3.5.1.42): FSB84_RS10090 (WP_158643831.1, 163 aa), FSB84_RS28300 (WP_130543823.1, 417 aa)
  beta-nicotinamide D-ribonucleotide + H2O = nicotinate beta-D-ribonucleotide + NH4(+)
- NadR3, Ribosylnicotinamide kinase (COG3172; EC 2.7.1.22): FSB84_RS06625 (WP_130542309.1, 179 aa), FSB84_RS19060 (WP_130539485.1, 169 aa)
  beta-nicotinamide D-riboside + ATP = beta-nicotinamide D-ribonucleotide + ADP + H(+)
Not found in this genome: NadR (COG1056)
